L-phenylalanine biosynthesis in Hyphomonas pacifica

Class: Amino-acid biosynthesis. Proteins placed by automatic annotation (unreviewed entries).

Sub-pathway: phenylpyruvate from prephenate
Step 1 of 1: prephenate dehydratase (EC 4.2.1.51). Genes: HY3_03340 (A0A062U9F6)
  prephenate + H(+) = 3-phenylpyruvate + CO2 + H2O [RHEA:21648]
